# gemcitabine pharmacokinetics pathway

Organism: Heterocephalus glaber
Source: Rat Genome Database Pathway Ontology annotations
Evidence codes: ISO sequence orthology

The pathway of processing - absorption, distribution, metabolism or elimination of gemcitabine. Gemcitabine is a cytidine analogue administered as a prodrug for the treatment of certain cancers. The diphosphate form is an inhibitor of ribonucleotide reductases, essential enzymes of deoxyribonucleotide synthesis. Genetic variations can result in changes in the availability of the drug.

Genes annotated directly: ISO from SMPDB (13):
- Rrm1 (ribonucleotide reductase catalytic subunit M1)
- Dctd (dCMP deaminase)
- Slc29a1 (solute carrier family 29 member 1 (Augustine blood group))
- Dck (deoxycytidine kinase)
- LOC101723532 (nucleoside diphosphate kinase B)
- Slc28a1 (solute carrier family 28 member 1)
- Slc28a3 (solute carrier family 28 member 3)
- Rrm2b (ribonucleotide reductase regulatory TP53 inducible subunit M2B)
- Nt5c (5', 3'-nucleotidase, cytosolic)
- Cmpk1 (cytidine/uridine monophosphate kinase 1)
- Rrm2 (ribonucleotide reductase regulatory subunit M2)
- Ctps1 (CTP synthase 1)
- Tyms (thymidylate synthetase)

Identifier: PW:0000759
Parent terms: is a gemcitabine pathway
